EMBL GEMs Truepera radiovictrix DSM 17093: Butanoate metabolism
Organism: Truepera radiovictrix DSM 17093
3 reactions and 3 genes.
The model file names no subsystems; reactions are grouped by the subsystem or pathway that their identifiers have in BiGG, VMH, KEGG or MetaCyc, so a group may be only a fragment of its pathway.

reaction | equation | compartment | EC | gene rule | PMID
BTDD_RR: R R  butanediol dehydrogenase | NAD+ + R R 2 3 Butanediol <-> H+ + NADH + R Acetoin | cytosol | 1.1.1.4 | WP_013178662.1 | -
ACTDa: Acetoin dehydrogenase | NADP+ + R Acetoin -> H+ + NADPH + Diacetyl | cytosol | - | WP_013179236.1 | -
HCO3E: HCO3 equilibration reaction | CO2 + H2O <-> H+ + Bicarbonate | cytosol | 4.2.1.1 | WP_013177733.1 (can also be spontaneous) | -